KBase model GCF_000242935.2: Glycerophospholipid metabolism
Organism: Opitutaceae bacterium TAV5
97 reactions and 20 genes.
The model file names no subsystems; reactions are grouped by the subsystem or pathway that their identifiers have in BiGG, VMH, KEGG or MetaCyc, so a group may be only a fragment of its pathway.

1. Glycerophosphodiester phosphodiesterase (Glycerophosphoglycerol), EC 3.1.4.46
   H2O + Glycerophosphoglycerol -> H+ + Glycerol-3-phosphate + Glycerol  (cytosol)
   Genes: OPIT5_RS19990 and OPIT5_RS08135 and OPIT5_RS29955

2. sn-Glycerol-3-phosphate:NADP+ 2-oxidoreductase, EC 1.1.1.94
   NADP + Glycerol-3-phosphate <-> NADPH + H+ + Glycerone-phosphate  (cytosol)
   Genes: OPIT5_RS23710
   KEGG R00844

3. sn-Glycerol-3-phosphate:NAD+ 2-oxidoreductase, EC 1.1.1.8, 1.1.1.94
   NAD + Glycerol-3-phosphate <-> NADH + H+ + Glycerone-phosphate  (cytosol)
   Genes: OPIT5_RS23710
   KEGG R00842

4. glycerol-3-phosphate acyltransferase (C18:0), EC 2.3.1.15
   H+ + Glycerol-3-phosphate + Octadecanoyl-ACP -> ACP + 1-octadecanoyl-sn-glycerol 3-phosphate  (cytosol)
   Genes: OPIT5_RS02750 and OPIT5_RS18420

5. 1-octadecanoyl-sn-glycerol 3-phosphate O-acyltransferase (n-C18:0), EC 2.3.1.51
   2 H+ + Octadecanoyl-ACP + 1-octadecanoyl-sn-glycerol 3-phosphate -> ACP + 1,2-dioctadecanoyl-sn-glycerol 3-phosphate  (cytosol)
   Genes: OPIT5_RS18875 and OPIT5_RS00900 and OPIT5_RS00960 and OPIT5_RS06030

6. Phospholipase A1 (phosphatidate, n-C18:0) (periplasm), EC 3.1.1.32
   H2O + 1,2-dioctadecanoyl-sn-glycerol 3-phosphate <-> H+ + ocdca + 2-octadecanoyl-sn-glycerol 3-phosphate  (cytosol)
   Genes: OPIT5_RS15260

7. Phospholipase A1 (phosphatidylethanolamine, n-C18:0) (periplasm), EC 3.1.1.32
   H2O + phosphatidylethanolamine dioctadecanoyl <-> H+ + ocdca + 2-Acyl-sn-glycero-3-phosphoethanolamine (n-C18:0)  (cytosol)
   Genes: OPIT5_RS15260

8. Phospholipase A2 (phosphatidylglycerol, n-C18:0) (periplasm), EC 3.1.1.4
   H2O + Phosphatidylglycerol dioctadecanoyl <-> H+ + ocdca + 1-Acyl-sn-glycero-3-phosphoglycerol octadecanoyl  (cytosol)
   Genes: OPIT5_RS15260

9. Phospholipase A2 (phosphatidylethanolamine, n-C18:0) (periplasm), EC 3.1.1.4
   H2O + phosphatidylethanolamine dioctadecanoyl <-> 3 H+ + ocdca + L-2-Lysophosphatidylethanolamine  (cytosol)
   Genes: OPIT5_RS15260

10. Phospholipase A1 (phosphatidylglycerol, n-C18:0) (periplasm), EC 3.1.1.32
   H2O + Phosphatidylglycerol dioctadecanoyl <-> H+ + ocdca + 2-Acyl-sn-glycero-3-phosphoglycerol octadecanoyl  (cytosol)
   Genes: OPIT5_RS15260

11. Phospholipase A2 (phosphatidate, n-C18:0) (periplasm), EC 3.1.1.4
   H2O + 1,2-dioctadecanoyl-sn-glycerol 3-phosphate <-> 2 H+ + ocdca + 1-octadecanoyl-sn-glycerol 3-phosphate  (cytosol)
   Genes: OPIT5_RS15260

12. Phospholipase A2 (phosphatidylethanolamine, n-C18:1) (periplasm), EC 3.1.1.4
   H2O + phosphatidylethanolamine dioctadec-11-enoyl <-> H+ + L-2-Lysophosphatidylethanolamine + octadecenoate  (cytosol)
   Genes: OPIT5_RS15260

13. Phospholipase A1 (phosphatidylglycerol, n-C18:1) (periplasm), EC 3.1.1.32
   H2O + Phosphatidylglycerol dioctadec-11-enoyl <-> H+ + octadecenoate + 2-Acyl-sn-glycero-3-phosphoglycerol octadec-11-enoyl  (cytosol)
   Genes: OPIT5_RS15260

14. Phospholipase A1 (phosphatidate, n-C18:1) (periplasm), EC 3.1.1.32
   H2O + 1,2-dioctadec-11-enoyl-sn-glycerol 3-phosphate <-> H+ + octadecenoate + 2-octadec-11-enoyl-sn-glycerol 3-phosphate  (cytosol)
   Genes: OPIT5_RS15260

15. Phospholipase A2 (phosphatidylglycerol, n-C18:1) (periplasm), EC 3.1.1.4
   H2O + Phosphatidylglycerol dioctadec-11-enoyl <-> H+ + octadecenoate + 1-Acyl-sn-glycero-3-phosphoglycerol octadec-11-enoyl  (cytosol)
   Genes: OPIT5_RS15260

16. Phospholipase A1 (phosphatidylethanolamine, n-C18:1) (periplasm), EC 3.1.1.32
   H2O + phosphatidylethanolamine dioctadec-11-enoyl <-> H+ + octadecenoate + 2-Acyl-sn-glycero-3-phosphoethanolamine octadec-11-enoyl  (cytosol)
   Genes: OPIT5_RS15260

17. Phospholipase A2 (phosphatidate, n-C18:1) (periplasm), EC 3.1.1.4
   H2O + 1,2-dioctadec-11-enoyl-sn-glycerol 3-phosphate <-> H+ + octadecenoate + 1-octadec-11-enoyl-sn-glycerol 3-phosphate  (cytosol)
   Genes: OPIT5_RS15260

18. 1-octadec-7-enoyl-sn-glycerol 3-phosphate O-acyltransferase (n-C18:1), EC 2.3.1.51
   H+ + Octadecenoyl-ACP + 1-octadec-11-enoyl-sn-glycerol 3-phosphate -> ACP + 1,2-dioctadec-11-enoyl-sn-glycerol 3-phosphate  (cytosol)
   Genes: OPIT5_RS18875 and OPIT5_RS00900 and OPIT5_RS00960 and OPIT5_RS06030

19. CDP-diacylglycerol synthetase (n-C18:1), EC 2.7.7.41
   CTP + 1,2-dioctadec-11-enoyl-sn-glycerol 3-phosphate <-> PPi + H+ + CDP-1,2-dioctadec-11-enoylglycerol  (cytosol)
   Genes: OPIT5_RS23660 and OPIT5_RS06025

20. Phosphatidylglycerol synthase (n-C18:1), EC 2.7.8.5
   Glycerol-3-phosphate + CDP-1,2-dioctadec-11-enoylglycerol <-> CMP + Phosphatidylglycerophosphate dioctadec-11-enoyl  (cytosol)
   Genes: OPIT5_RS06020 and OPIT5_RS18585

21. phosphatidylglycerol phosphate phosphatase (n-C18:1), EC 3.1.3.27
   H2O + Phosphatidylglycerophosphate dioctadec-11-enoyl -> Phosphate + H+ + Phosphatidylglycerol dioctadec-11-enoyl  (cytosol)
   Genes: OPIT5_RS18580

22. Phosphatidylserine syntase (n-C18:1), EC 2.7.8.8
   L-Serine + CDP-1,2-dioctadec-11-enoylglycerol -> CMP + 2 H+ + phosphatidylserine dioctadec-11-enoyl  (cytosol)
   Genes: OPIT5_RS09595

23. Phosphatidylserine decarboxylase (n-C18:1), EC 4.1.1.65
   2 H+ + phosphatidylserine dioctadec-11-enoyl <-> CO2 + phosphatidylethanolamine dioctadec-11-enoyl  (cytosol)
   Genes: OPIT5_RS25560

24. CDP-diacylglycerol synthetase (n-C18:0), EC 2.7.7.41
   CTP + 1,2-dioctadecanoyl-sn-glycerol 3-phosphate <-> PPi + H+ + CDP-1,2-dioctadecanoylglycerol  (cytosol)
   Genes: OPIT5_RS23660 and OPIT5_RS06025

25. Phosphatidylserine syntase (n-C18:0), EC 2.7.8.8
   L-Serine + CDP-1,2-dioctadecanoylglycerol -> CMP + 2 H+ + phosphatidylserine dioctadecanoyl  (cytosol)
   Genes: OPIT5_RS09595

26. Phosphatidylserine decarboxylase (n-C18:0), EC 4.1.1.65
   2 H+ + phosphatidylserine dioctadecanoyl <-> CO2 + phosphatidylethanolamine dioctadecanoyl  (cytosol)
   Genes: OPIT5_RS25560

27. Phosphatidylglycerol synthase (n-C18:0), EC 2.7.8.5
   Glycerol-3-phosphate + CDP-1,2-dioctadecanoylglycerol <-> CMP + Phosphatidylglycerophosphate dioctadecanoyl  (cytosol)
   Genes: OPIT5_RS06020 and OPIT5_RS18585

28. phosphatidylglycerol phosphate phosphatase (n-C18:0), EC 3.1.3.27
   H2O + Phosphatidylglycerophosphate dioctadecanoyl -> Phosphate + H+ + Phosphatidylglycerol dioctadecanoyl  (cytosol)
   Genes: OPIT5_RS18580

29. Phosphatidylglycerol synthase (n-C16:0), EC 2.7.8.5
   Glycerol-3-phosphate + CDP-1,2-dihexadecanoylglycerol <-> CMP + Phosphatidylglycerophosphate dihexadecanoyl  (cytosol)
   Genes: OPIT5_RS06020 and OPIT5_RS18585

30. phosphatidylglycerol phosphate phosphatase (n-C16:0), EC 3.1.3.27
   H2O + Phosphatidylglycerophosphate dihexadecanoyl -> Phosphate + H+ + Phosphatidylglycerol dihexadecanoyl  (cytosol)
   Genes: OPIT5_RS18580

31. Phospholipase A2 (phosphatidylglycerol, n-C16:0) (periplasm), EC 3.1.1.4
   H2O + Phosphatidylglycerol dihexadecanoyl <-> H+ + Palmitate + 1-Acyl-sn-glycero-3-phosphoglycerol hexadecanoyl  (cytosol)
   Genes: OPIT5_RS15260

32. Phospholipase A1 (phosphatidate, n-C16:0) (periplasm), EC 3.1.1.32
   H2O + 1,2-dihexadecanoyl-sn-glycerol 3-phosphate <-> H+ + Palmitate + 2-hexadecanoyl-sn-glycerol 3-phosphate  (cytosol)
   Genes: OPIT5_RS15260

33. Phospholipase A2 (phosphatidylethanolamine, n-C16:0) (periplasm), EC 3.1.1.4
   H2O + phosphatidylethanolamine dihexadecanoyl <-> H+ + Palmitate + 1-Acyl-sn-glycero-3-phosphoethanolamine hexadecanoyl  (cytosol)
   Genes: OPIT5_RS15260

34. Phospholipase A1 (phosphatidylethanolamine, n-C16:0) (periplasm), EC 3.1.1.32
   H2O + phosphatidylethanolamine dihexadecanoyl <-> H+ + Palmitate + 2-Acyl-sn-glycero-3-phosphoethanolamine (n-C16:0)  (cytosol)
   Genes: OPIT5_RS15260

35. Phospholipase A2 (phosphatidate, n-C16:0) (periplasm), EC 3.1.1.4
   H2O + 1,2-dihexadecanoyl-sn-glycerol 3-phosphate <-> H+ + Palmitate + 1-hexadecanoyl-sn-glycerol 3-phosphate  (cytosol)
   Genes: OPIT5_RS15260

36. Phospholipase A1 (phosphatidylglycerol, n-C16:0) (periplasm), EC 3.1.1.32
   H2O + Phosphatidylglycerol dihexadecanoyl <-> H+ + Palmitate + 2-Acyl-sn-glycero-3-phosphoglycerol hexadecanoyl  (cytosol)
   Genes: OPIT5_RS15260

37. 1-hexadecanoyl-sn-glycerol 3-phosphate O-acyltransferase (n-C16:0), EC 2.3.1.51
   H+ + Palmitoyl-ACP + 1-hexadecanoyl-sn-glycerol 3-phosphate -> ACP + 1,2-dihexadecanoyl-sn-glycerol 3-phosphate  (cytosol)
   Genes: OPIT5_RS18875 and OPIT5_RS00960 and OPIT5_RS06030 and OPIT5_RS00900

38. CDP-diacylglycerol synthetase (n-C16:0), EC 2.7.7.41
   CTP + 1,2-dihexadecanoyl-sn-glycerol 3-phosphate <-> PPi + H+ + CDP-1,2-dihexadecanoylglycerol  (cytosol)
   Genes: OPIT5_RS23660 and OPIT5_RS06025

39. Phosphatidylserine syntase (n-C16:0), EC 2.7.8.8
   L-Serine + CDP-1,2-dihexadecanoylglycerol -> CMP + 2 H+ + phosphatidylserine dihexadecanoyl  (cytosol)
   Genes: OPIT5_RS09595

40. Phosphatidylserine decarboxylase (n-C16:0), EC 4.1.1.65
   2 H+ + phosphatidylserine dihexadecanoyl <-> CO2 + phosphatidylethanolamine dihexadecanoyl  (cytosol)
   Genes: OPIT5_RS25560

41. glycerol-3-phosphate acyltransferase (C12:0), EC 2.3.1.15
   Glycerol-3-phosphate + Dodecanoyl-ACP -> ACP + 1-dodecanoyl-sn-glycerol 3-phosphate  (cytosol)
   Genes: OPIT5_RS02750 and OPIT5_RS18420

42. 1-tetradecanoyl-sn-glycerol 3-phosphate O-acyltransferase (n-C12:0), EC 2.3.1.51
   H+ + Dodecanoyl-ACP + 1-dodecanoyl-sn-glycerol 3-phosphate -> ACP + 1,2-didodecanoyl-sn-glycerol 3-phosphate  (cytosol)
   Genes: OPIT5_RS18875 and OPIT5_RS00900 and OPIT5_RS00960 and OPIT5_RS06030

43. CDP-diacylglycerol synthetase (n-C12:0), EC 2.7.7.41
   CTP + 1,2-didodecanoyl-sn-glycerol 3-phosphate <-> PPi + H+ + CDP-1,2-didodecanoylglycerol  (cytosol)
   Genes: OPIT5_RS23660 and OPIT5_RS06025

44. Phosphatidylserine syntase (n-C12:0), EC 2.7.8.8
   L-Serine + CDP-1,2-didodecanoylglycerol -> CMP + 2 H+ + phosphatidylserine didodecanoyl  (cytosol)
   Genes: OPIT5_RS09595

45. Phosphatidylserine decarboxylase (n-C12:0), EC 4.1.1.65
   2 H+ + phosphatidylserine didodecanoyl <-> CO2 + phosphatidylethanolamine didodecanoyl  (cytosol)
   Genes: OPIT5_RS25560

46. Phospholipase A1 (phosphatidylethanolamine, n-C12:0) (periplasm), EC 3.1.1.32
   H2O + phosphatidylethanolamine didodecanoyl <-> H+ + ddca + 2-Acyl-sn-glycero-3-phosphoethanolamine dodecanoyl  (cytosol)
   Genes: OPIT5_RS15260

47. Phospholipase A2 (phosphatidylglycerol, n-C12:0) (periplasm), EC 3.1.1.4
   H2O + Phosphatidylglycerol didodecanoyl <-> H+ + ddca + 1-Acyl-sn-glycero-3-phosphoglycerol dodecanoyl  (cytosol)
   Genes: OPIT5_RS15260

48. Phospholipase A1 (phosphatidate, n-C12:0) (periplasm), EC 3.1.1.32
   H2O + 1,2-didodecanoyl-sn-glycerol 3-phosphate <-> H+ + ddca + 2-dodecanoyl-sn-glycerol 3-phosphate  (cytosol)
   Genes: OPIT5_RS15260

49. Phospholipase A2 (phosphatidate, n-C12:0) (periplasm), EC 3.1.1.4
   H2O + 1,2-didodecanoyl-sn-glycerol 3-phosphate <-> 2 H+ + ddca + 1-dodecanoyl-sn-glycerol 3-phosphate  (cytosol)
   Genes: OPIT5_RS15260

50. Phospholipase A2 (phosphatidylethanolamine, n-C12:0) (periplasm), EC 3.1.1.4
   H2O + phosphatidylethanolamine didodecanoyl <-> H+ + ddca + 1-Acyl-sn-glycero-3-phosphoethanolamine dodecanoyl  (cytosol)
   Genes: OPIT5_RS15260

51. Phospholipase A1 (phosphatidylglycerol, n-C12:0) (periplasm), EC 3.1.1.32
   H2O + Phosphatidylglycerol didodecanoyl <-> H+ + ddca + 2-Acyl-sn-glycero-3-phosphoglycerol dodecanoyl  (cytosol)
   Genes: OPIT5_RS15260

52. Phosphatidylglycerol synthase (n-C12:0), EC 2.7.8.5
   Glycerol-3-phosphate + CDP-1,2-didodecanoylglycerol <-> CMP + Phosphatidylglycerophosphate didodecanoyl  (cytosol)
   Genes: OPIT5_RS06020 and OPIT5_RS18585

53. phosphatidylglycerol phosphate phosphatase (n-C14:0), EC 3.1.3.27
   H2O + Phosphatidylglycerophosphate didodecanoyl -> Phosphate + H+ + Phosphatidylglycerol didodecanoyl  (cytosol)
   Genes: OPIT5_RS18580

54. glycerol-3-phosphate acyltransferase (C14:0), EC 2.3.1.15
   Glycerol-3-phosphate + Myristoyl-ACP -> ACP + 1-tetradecanoyl-sn-glycerol 3-phosphate  (cytosol)
   Genes: OPIT5_RS02750 and OPIT5_RS18420

55. 1-tetradecanoyl-sn-glycerol 3-phosphate O-acyltransferase (n-C14:0), EC 2.3.1.51
   H+ + Myristoyl-ACP + 1-tetradecanoyl-sn-glycerol 3-phosphate -> ACP + 1,2-ditetradecanoyl-sn-glycerol 3-phosphate  (cytosol)
   Genes: OPIT5_RS18875 and OPIT5_RS00960 and OPIT5_RS06030 and OPIT5_RS00900

56. Phospholipase A1 (phosphatidate, n-C14:0) (periplasm), EC 3.1.1.32
   H2O + 1,2-ditetradecanoyl-sn-glycerol 3-phosphate <-> H+ + Myristic acid + 2-tetradecanoyl-sn-glycerol 3-phosphate  (cytosol)
   Genes: OPIT5_RS15260

57. Phospholipase A2 (phosphatidylglycerol, n-C14:0) (periplasm), EC 3.1.1.4
   H2O + Phosphatidylglycerol ditetradecanoyl <-> H+ + Myristic acid + 1-Acyl-sn-glycero-3-phosphoglycerol tetradecanoyl  (cytosol)
   Genes: OPIT5_RS15260

58. Phospholipase A1 (phosphatidylglycerol, n-C14:0) (periplasm), EC 3.1.1.32
   H2O + Phosphatidylglycerol ditetradecanoyl <-> H+ + Myristic acid + 2-Acyl-sn-glycero-3-phosphoglycerol tetradecanoyl  (cytosol)
   Genes: OPIT5_RS15260

59. Phospholipase A2 (phosphatidylethanolamine, n-C14:0) (periplasm), EC 3.1.1.4
   H2O + phosphatidylethanolamine ditetradecanoyl <-> H+ + Myristic acid + 1-Acyl-sn-glycero-3-phosphoethanolamine tetradecanoyl  (cytosol)
   Genes: OPIT5_RS15260

60. Phospholipase A1 (phosphatidylethanolamine, n-C14:0) (periplasm), EC 3.1.1.32
   H2O + phosphatidylethanolamine ditetradecanoyl <-> H+ + Myristic acid + 2-Acyl-sn-glycero-3-phosphoethanolamine tetradecanoyl  (cytosol)
   Genes: OPIT5_RS15260

61. Phospholipase A2 (phosphatidate, n-C14:0) (periplasm), EC 3.1.1.4
   H2O + 1,2-ditetradecanoyl-sn-glycerol 3-phosphate <-> 2 H+ + Myristic acid + 1-tetradecanoyl-sn-glycerol 3-phosphate  (cytosol)
   Genes: OPIT5_RS15260

62. CDP-diacylglycerol synthetase (n-C14:0), EC 2.7.7.41
   CTP + 1,2-ditetradecanoyl-sn-glycerol 3-phosphate <-> PPi + H+ + CDP-1,2-ditetradecanoylglycerol  (cytosol)
   Genes: OPIT5_RS23660 and OPIT5_RS06025

63. Phosphatidylserine syntase (n-C14:0), EC 2.7.8.8
   L-Serine + CDP-1,2-ditetradecanoylglycerol -> CMP + 2 H+ + phosphatidylserine ditetradecanoyl  (cytosol)
   Genes: OPIT5_RS09595

64. Phosphatidylserine decarboxylase (n-C14:0), EC 4.1.1.65
   2 H+ + phosphatidylserine ditetradecanoyl <-> CO2 + phosphatidylethanolamine ditetradecanoyl  (cytosol)
   Genes: OPIT5_RS25560

65. Phosphatidylglycerol synthase (n-C14:0), EC 2.7.8.5
   Glycerol-3-phosphate + CDP-1,2-ditetradecanoylglycerol <-> CMP + Phosphatidylglycerophosphate ditetradecanoyl  (cytosol)
   Genes: OPIT5_RS06020 and OPIT5_RS18585

66. phosphatidylglycerol phosphate phosphatase (n-C14:0), EC 3.1.3.27
   H2O + Phosphatidylglycerophosphate ditetradecanoyl -> Phosphate + H+ + Phosphatidylglycerol ditetradecanoyl  (cytosol)
   Genes: OPIT5_RS18580

67. glycerol-3-phosphate acyltransferase (C18:1), EC 2.3.1.15
   2 H+ + Glycerol-3-phosphate + Octadecenoyl-ACP -> ACP + 1-octadec-11-enoyl-sn-glycerol 3-phosphate  (cytosol)
   Genes: OPIT5_RS02750 and OPIT5_RS18420

68. Phosphatidylglycerol synthase (n-C14:1), EC 2.7.8.5
   Glycerol-3-phosphate + CDP-1,2-ditetradec-7-enoylglycerol <-> CMP + Phosphatidylglycerophosphate ditetradec-7-enoyl  (cytosol)
   Genes: OPIT5_RS06020 and OPIT5_RS18585

69. phosphatidylglycerol phosphate phosphatase (n-C14:1), EC 3.1.3.27
   H2O + Phosphatidylglycerophosphate ditetradec-7-enoyl -> Phosphate + H+ + Phosphatidylglycerol ditetradec-7-enoyl  (cytosol)
   Genes: OPIT5_RS18580

70. Phospholipase A2 (phosphatidylglycerol, n-C14:1) (periplasm), EC 3.1.1.4
   H2O + Phosphatidylglycerol ditetradec-7-enoyl -> H+ + tetradecenoate + 1-Acyl-sn-glycero-3-phosphoglycerol tetradec-7-enoyl  (cytosol)
   Genes: OPIT5_RS15260

71. Phospholipase A1 (phosphatidylglycerol, n-C14:1) (periplasm), EC 3.1.1.32
   H2O + Phosphatidylglycerol ditetradec-7-enoyl -> H+ + tetradecenoate + 2-Acyl-sn-glycero-3-phosphoglycerol tetradec-7-enoyl  (cytosol)
   Genes: OPIT5_RS15260

72. glycerol-3-phosphate acyltransferase (C14:1), EC 2.3.1.15
   2 H+ + Glycerol-3-phosphate + Tetradecenoyl-ACP -> ACP + 1-tetradec-7-enoyl-sn-glycerol 3-phosphate  (cytosol)
   Genes: OPIT5_RS02750 and OPIT5_RS18420

73. 1-tetradec-7-enoyl-sn-glycerol 3-phosphate O-acyltransferase (n-C14:1), EC 2.3.1.51
   H+ + Tetradecenoyl-ACP + 1-tetradec-7-enoyl-sn-glycerol 3-phosphate -> ACP + 1,2-ditetradec-7-enoyl-sn-glycerol 3-phosphate  (cytosol)
   Genes: OPIT5_RS18875 and OPIT5_RS00960 and OPIT5_RS06030 and OPIT5_RS00900

74. CDP-diacylglycerol synthetase (n-C14:1), EC 2.7.7.41
   CTP + 1,2-ditetradec-7-enoyl-sn-glycerol 3-phosphate <-> PPi + H+ + CDP-1,2-ditetradec-7-enoylglycerol  (cytosol)
   Genes: OPIT5_RS23660 and OPIT5_RS06025

75. Phosphatidylserine syntase (n-C14:1), EC 2.7.8.8
   L-Serine + CDP-1,2-ditetradec-7-enoylglycerol -> CMP + 2 H+ + phosphatidylserine ditetradec-7-enoyl  (cytosol)
   Genes: OPIT5_RS09595

76. Phosphatidylserine decarboxylase (n-C14:1), EC 4.1.1.65
   2 H+ + phosphatidylserine ditetradec-7-enoyl <-> CO2 + phosphatidylethanolamine ditetradec-7-enoyl  (cytosol)
   Genes: OPIT5_RS25560

77. Phospholipase A2 (phosphatidylethanolamine, n-C14:1) (periplasm), EC 3.1.1.4
   H2O + phosphatidylethanolamine ditetradec-7-enoyl -> H+ + tetradecenoate + 1-Acyl-sn-glycero-3-phosphoethanolamine tetradec-7-enoyl  (cytosol)
   Genes: OPIT5_RS15260

78. Phospholipase A1 (phosphatidylethanolamine, n-C14:1) (periplasm), EC 3.1.1.32
   H2O + phosphatidylethanolamine ditetradec-7-enoyl -> H+ + tetradecenoate + 2-Acyl-sn-glycero-3-phosphoethanolamine tetradec-7-enoyl  (cytosol)
   Genes: OPIT5_RS15260

79. Phospholipase A2 (phosphatidate, n-C14:1) (periplasm), EC 3.1.1.4
   H2O + 1,2-ditetradec-7-enoyl-sn-glycerol 3-phosphate -> H+ + tetradecenoate + 1-tetradec-7-enoyl-sn-glycerol 3-phosphate  (cytosol)
   Genes: OPIT5_RS15260

80. Phospholipase A1 (phosphatidate, n-C14:1) (periplasm), EC 3.1.1.32
   H2O + 1,2-ditetradec-7-enoyl-sn-glycerol 3-phosphate -> H+ + tetradecenoate + 2-tetradec-7-enoyl-sn-glycerol 3-phosphate  (cytosol)
   Genes: OPIT5_RS15260

81. glycerol-3-phosphate acyltransferase (C16:1), EC 2.3.1.15
   2 H+ + Glycerol-3-phosphate + Hexadecenoyl-ACP -> ACP + 1-hexadec-9-enoyl-sn-glycerol 3-phosphate  (cytosol)
   Genes: OPIT5_RS02750 and OPIT5_RS18420

82. 1-hexadec-7-enoyl-sn-glycerol 3-phosphate O-acyltransferase (n-C16:1), EC 2.3.1.51
   H+ + Hexadecenoyl-ACP + 1-hexadec-9-enoyl-sn-glycerol 3-phosphate -> ACP + 1,2-dihexadec-9-enoyl-sn-glycerol 3-phosphate  (cytosol)
   Genes: OPIT5_RS18875 and OPIT5_RS00960 and OPIT5_RS06030 and OPIT5_RS00900

83. CDP-diacylglycerol synthetase (n-C16:1), EC 2.7.7.41
   CTP + 1,2-dihexadec-9-enoyl-sn-glycerol 3-phosphate <-> PPi + H+ + CDP-1,2-dihexadec-9-enoylglycerol  (cytosol)
   Genes: OPIT5_RS23660 and OPIT5_RS06025

84. Phosphatidylserine syntase (n-C16:1), EC 2.7.8.8
   L-Serine + CDP-1,2-dihexadec-9-enoylglycerol -> CMP + 2 H+ + phosphatidylserine dihexadec-9-enoyl  (cytosol)
   Genes: OPIT5_RS09595

85. Phosphatidylserine decarboxylase (n-C16:1), EC 4.1.1.65
   2 H+ + phosphatidylserine dihexadec-9-enoyl <-> CO2 + phosphatidylethanolamine dihexadec-9enoyl  (cytosol)
   Genes: OPIT5_RS25560

86. Phospholipase A1 (phosphatidylethanolamine, n-C16:1) (periplasm), EC 3.1.1.32
   H2O + phosphatidylethanolamine dihexadec-9enoyl <-> H+ + hexadecenoate + 2-Acyl-sn-glycero-3-phosphoethanolamine hexadec-9-enoyl  (cytosol)
   Genes: OPIT5_RS15260

87. Phospholipase A1 (phosphatidylglycerol, n-C16:1) (periplasm), EC 3.1.1.32
   H2O + Phosphatidylglycerol dihexadec-9-enoyl <-> H+ + hexadecenoate + 2-Acyl-sn-glycero-3-phosphoglycerol hexadec-9-enoyl  (cytosol)
   Genes: OPIT5_RS15260

88. Phospholipase A2 (phosphatidylethanolamine, n-C16:1) (periplasm), EC 3.1.1.4
   H2O + phosphatidylethanolamine dihexadec-9enoyl <-> H+ + hexadecenoate + 1-Acyl-sn-glycero-3-phosphoethanolamine hexadec-9-enoyl  (cytosol)
   Genes: OPIT5_RS15260

89. Phospholipase A2 (phosphatidylglycerol, n-C16:1) (periplasm), EC 3.1.1.4
   H2O + Phosphatidylglycerol dihexadec-9-enoyl <-> H+ + hexadecenoate + 1-Acyl-sn-glycero-3-phosphoglycerol hexadec-9-enoyl  (cytosol)
   Genes: OPIT5_RS15260

90. Phospholipase A2 (phosphatidate, n-C16:1) (periplasm), EC 3.1.1.4
   H2O + 1,2-dihexadec-9-enoyl-sn-glycerol 3-phosphate <-> H+ + hexadecenoate + 1-hexadec-9-enoyl-sn-glycerol 3-phosphate  (cytosol)
   Genes: OPIT5_RS15260

91. Phospholipase A1 (phosphatidate, n-C16:1) (periplasm), EC 3.1.1.32
   H2O + 1,2-dihexadec-9-enoyl-sn-glycerol 3-phosphate <-> H+ + hexadecenoate + 2-hexadec-9-enoyl-sn-glycerol 3-phosphate  (cytosol)
   Genes: OPIT5_RS15260

92. Phosphatidylglycerol synthase (n-C16:1), EC 2.7.8.5
   Glycerol-3-phosphate + CDP-1,2-dihexadec-9-enoylglycerol <-> CMP + Phosphatidylglycerophosphate dihexadec-9-enoyl  (cytosol)
   Genes: OPIT5_RS06020 and OPIT5_RS18585

93. phosphatidylglycerol phosphate phosphatase (n-C16:1), EC 3.1.3.27
   H2O + Phosphatidylglycerophosphate dihexadec-9-enoyl -> Phosphate + H+ + Phosphatidylglycerol dihexadec-9-enoyl  (cytosol)
   Genes: OPIT5_RS18580

94. glycerol-3-phosphate acyltransferase (C16:0), EC 2.3.1.15
   2 H+ + Glycerol-3-phosphate + Palmitoyl-ACP -> ACP + 1-hexadecanoyl-sn-glycerol 3-phosphate  (cytosol)
   Genes: OPIT5_RS02750 and OPIT5_RS18420

95. sn-Glycero-3-phosphocholine glycerophosphohydrolase, EC 3.1.4.2, 3.1.4.46
   H2O + Glycerophosphocholine -> H+ + Glycerol-3-phosphate + Choline  (cytosol)
   Genes: OPIT5_RS19990 and OPIT5_RS08135 and OPIT5_RS29955
   KEGG R01030

96. sn-Glycero-3-phosphoethanolamine glycerophosphohydrolase, EC 3.1.4.2, 3.1.4.46
   H2O + Glycerophosphoethanolamine -> H+ + Glycerol-3-phosphate + Aminoethanol  (cytosol)
   Genes: OPIT5_RS19990 and OPIT5_RS08135 and OPIT5_RS29955
   KEGG R01470

97. ethanolamine ammonia-lyase (acetaldehyde-forming), EC 4.3.1.7
   Aminoethanol -> NH3 + Acetaldehyde  (cytosol)
   Genes: OPIT5_RS06120 or OPIT5_RS06125
   KEGG R00749

Genes: OPIT5_RS15260, OPIT5_RS18875, OPIT5_RS00960, OPIT5_RS06030, OPIT5_RS00900, OPIT5_RS06120, OPIT5_RS06125, OPIT5_RS23660, OPIT5_RS06025, OPIT5_RS09595, OPIT5_RS19990, OPIT5_RS08135, OPIT5_RS29955, OPIT5_RS25560, OPIT5_RS18580, OPIT5_RS23710, OPIT5_RS02750, OPIT5_RS18420, OPIT5_RS06020, OPIT5_RS18585